A KEGG organism pathway
Organism: Gordonia mangrovi (Prokaryotes > Bacteria > Actinomycetota > Gordonia)
Derived from the reference map by orthology, which does not show that the pathway is active here.

Reactions
- L-Selenocysteine => L-Alanine + Hydrogen selenide. L-Selenocysteine + Reduced acceptor <=> Hydrogen selenide + L-Alanine + Acceptor (R03599, EC 4.4.1.16). Catalysed by cysteine desulfurase / selenocysteine lyase: NWF22_22045.
- Selenate => Adenylyl selenate. ATP + Selenate <=> Diphosphate + Adenylyl selenate (R04929, EC 2.7.7.4). Catalysed by bifunctional enzyme CysN/CysC: cysC (NWF22_15855); sulfate adenylyltransferase subunit 1: NWF22_00850; sulfate adenylyltransferase subunit 2: NWF22_00845, cysD (NWF22_15850).
- L-Selenocysteine => L-Selenocystathionine. O-Phosphorylhomoserine + L-Selenocysteine <=> L-Selenocystathionine + Orthophosphate (R04944, EC 2.5.1.48). Catalysed by cystathionine gamma-synthase: NWF22_18465.
- L-Selenocystathionine => Selenohomocysteine. L-Selenocystathionine + H2O <=> Selenohomocysteine + Ammonia + Pyruvate (R04941, EC 4.4.1.13). Catalysed by cysteine-S-conjugate beta-lyase: NWF22_10440.
- Selenohomocysteine => L-Selenomethionine. Selenohomocysteine + 5-Methyltetrahydropteroyltri-L-glutamate <=> L-Selenomethionine + Tetrahydropteroyltri-L-glutamate (R09365, EC 2.1.1.13). Catalysed by 5-methyltetrahydrofolate--homocysteine methyltransferase: metH (NWF22_22265).
- L-Selenomethionine => Selenomethionyl-tRNA(Met). ATP + L-Selenomethionine + tRNA(Met) <=> AMP + Diphosphate + Selenomethionyl-tRNA(Met) (R04773, EC 6.1.1.10). Catalysed by methionyl-tRNA synthetase: metG (NWF22_18010).
- L-Selenocysteine => L-Selenocystathionine. O-Succinyl-L-homoserine + L-Selenocysteine <=> L-Selenocystathionine + Succinate (R04946, EC 2.5.1.48). Catalysed by cystathionine gamma-synthase: NWF22_18465.
- Selenate => Selenite. Selenite + H2O + Ferricytochrome c <=> Selenate + Ferrocytochrome c (R07229, EC 1.97.1.9). Catalysed by putative selenate reductase molybdopterin-binding subunit: NWF22_19185.
- Selenite => Hydrogen selenide. Hydrogen selenide + 3 NADP+ + 3 H2O <=> Selenite + 3 NADPH + 5 H+ (R03596, EC 1.8.1.9). Catalysed by thioredoxin reductase (NADPH): trxB (NWF22_10115).
- Methylselenic acid => Methaneselenol. 2 NADPH + 2 H+ + Methylselenic acid <=> 2 NADP+ + 2 H2O + Methaneselenol (R09372, EC 1.8.1.9). Catalysed by thioredoxin reductase (NADPH): trxB.

This pathway is Selenocompound metabolism - Gordonia mangrovi.
KEGG pathway gmg00450
Class: Metabolism > Metabolism of other amino acids
